# Fructose and mannose metabolism - Clostridium argentinense
KEGG pathway carg00051
Organism: Clostridium argentinense (Prokaryotes > Bacteria > Clostridia > Clostridium)
Genes are placed on KEGG's reference pathway by orthology. The organism may not use every step.
Class: Metabolism > Carbohydrate metabolism

[GDP-Man biosynthesis, Fru-6P => GDP-Man (module M01000, partly present)]
Step 1: D-Fructose 6-phosphate <=> D-Mannose 6-phosphate. D-Mannose 6-phosphate <=> D-Fructose 6-phosphate (R00772, EC 5.3.1.8). Catalysed by mannose-6-phosphate isomerase: RSJ17_05485.
Step 2: D-Mannose 6-phosphate <=> D-Mannose 1-phosphate. Reaction R01818. No gene is listed for this step.
Step 3: D-Mannose 1-phosphate => GDP-mannose. GTP + D-Mannose 1-phosphate <=> Diphosphate + GDP-mannose (R00885, EC 2.7.7.13). Catalysed by mannose-1-phosphate guanylyltransferase: RSJ17_21375.

[Further reactions]
D-Fructose 6-phosphate => D-Fructose 1,6-bisphosphate. ATP + D-Fructose 6-phosphate <=> ADP + D-Fructose 1,6-bisphosphate (R00756, EC 2.7.1.11). Catalysed by 6-phosphofructokinase 1: RSJ17_17945; ATP-dependent phosphofructokinase / diphosphate-dependent phosphofructokinase: RSJ17_11895.
D-Fructose 1,6-bisphosphate => D-Fructose 6-phosphate. D-Fructose 1,6-bisphosphate + H2O <=> D-Fructose 6-phosphate + Orthophosphate (R00762, EC 3.1.3.11). Catalysed by fructose-1,6-bisphosphatase III: RSJ17_20100.
D-Fructose 6-phosphate <=> D-Fructose 1,6-bisphosphate. Diphosphate + D-Fructose 6-phosphate <=> Orthophosphate + D-Fructose 1,6-bisphosphate (R00764, EC 2.7.1.90). Catalysed by ATP-dependent phosphofructokinase / diphosphate-dependent phosphofructokinase: RSJ17_11895.
D-Fructose 1,6-bisphosphate <=> D-Glyceraldehyde 3-phosphate. D-Fructose 1,6-bisphosphate <=> Glycerone phosphate + D-Glyceraldehyde 3-phosphate (R01068, EC 4.1.2.13). Catalysed by fructose-bisphosphate aldolase, class II: RSJ17_15465.
D-Glyceraldehyde 3-phosphate <=> Glycerone phosphate (R01015, EC 5.3.1.1). Catalysed by triosephosphate isomerase (TIM): RSJ17_15185.
D-Fructose => D-Fructose 1-phosphate. ATP + D-Fructose <=> ADP + D-Fructose 1-phosphate (R00866, EC 2.7.1.3). Catalysed by ketohexokinase: RSJ17_06910.
D-Fructose 1-phosphate <=> Glycerone phosphate + D-Glyceraldehyde (R02568, EC 4.1.2.13). Catalysed by fructose-bisphosphate aldolase, class II: RSJ17_15465.
L-Fuculose 1-phosphate => (S)-Lactaldehyde + Glycerone phosphate. L-Fuculose 1-phosphate <=> Glycerone phosphate + (S)-Lactaldehyde (R02262, EC 4.1.2.17). Catalysed by L-fuculose-phosphate aldolase: RSJ17_06215.
D-Allose 6-phosphate <=> D-Allulose 6-phosphate (R09030, EC 5.3.1.6). Catalysed by ribose 5-phosphate isomerase B: RSJ17_21195.

[Compounds on the reference map, across all species]
D-Fructose 6-phosphate; D-Fructose; GDP-mannose; Glycerone phosphate; D-Glyceraldehyde 3-phosphate; D-Mannose; (S)-Lactate; L-Sorbose; alpha-D-Glucose; D-Mannose 6-phosphate; GDP-L-fucose; D-Fructose 1,6-bisphosphate; Mannitol; (S)-Lactaldehyde; Mannan; L-Rhamnose; D-Glyceraldehyde; D-Mannose 1-phosphate; D-Mannitol 1-phosphate; beta-D-Fructose 2,6-bisphosphate; D-Sorbitol; L-Rhamnulose; GDP-D-mannuronate; L-Fucose; D-Fructose 1-phosphate; Sorbitol 6-phosphate; L-Fuculose 1-phosphate; L-Rhamnulose 1-phosphate; GDP-4-dehydro-6-deoxy-D-mannose; Fructan; D-Allose; L-Fuconate; L-Fuculose; (Alginate)n; L-Rhamnonate; L-Rhamnofuranose; 1,4-beta-D-Mannan; Sorbose 1-phosphate; D-Allose 6-phosphate; GDP-6-deoxy-D-talose; L-Fucose 1-phosphate; L-Rhamnono-1,4-lactone; GDP-6-deoxy-D-mannose; beta-D-Fructose 2-phosphate; 2-Dehydro-3-deoxy-L-fuconate; 2-Dehydro-3-deoxy-L-rhamnonate; (beta-D-Mannuronate)n; Oligouronide with 4-deoxy-alpha-L-erythro-hex-4-enopyranuronosyl group; ADP-mannose; 2-(alpha-D-Mannosyl)-3-phosphoglycerate; 2-O-(alpha-D-Mannosyl)-D-glycerate; L-Fucono-1,5-lactone; D-Allulose 6-phosphate; 2,4-Diketo-3-deoxy-L-fuconate; beta-L-Fucopyranose

[Related pathways]
Glycolysis / Gluconeogenesis; Galactose metabolism; Amino sugar and nucleotide sugar metabolism; Pyruvate metabolism
